23S rRNA modification in Parasaccharibacter apium G7 7 3c

Genome GCF_002079945.1 (Alphaproteobacteria); 4 of 12 orthologous groups present.

- RlmE, 23S rRNA U2552 (ribose-2'-O)-methylase RlmE/FtsJ (COG0293; EC 2.1.1.166): B6V90_RS06775 (WP_043560413.1, 263 aa)
- RlmH, 23S rRNA pseudoU1915 N3-methylase RlmH (COG1576; EC 2.1.1.177): B6V90_RS00940 (WP_081562469.1, 151 aa)
- RlmN, 23S rRNA A2503 and tRNA A37 adenine C2-methylase RlmN (COG0820; EC 2.1.1.192): B6V90_RS08930 (WP_043557931.1, 407 aa)
- RluA, 23S rRNA- or tRNA-specific pseudouridine synthase RluA (COG0564; EC 5.4.99.28;EC 5.4.99.29): B6V90_RS02790 (WP_081562668.1, 253 aa), B6V90_RS03700 (WP_081562808.1, 333 aa), B6V90_RS05240 (WP_043560896.1, 323 aa)
Not found in this genome: RlmF (COG3129), RlmJ (COG2961), RlmK (COG1092), RlmL (COG0116), RlmM (COG2933), RlhA (COG0826), MrnC (COG1939), YhaM (COG3481)
